Pathway: Lipoic acid metabolism - Yersinia intermedia
KEGG pathway yin00785
Organism: Yersinia intermedia (Prokaryotes > Bacteria > Enterobacteria > Yersinia)
The steps and any description are KEGG's general ones. This genome's genes are matched to them by orthology.
Class: Metabolism > Metabolism of cofactors and vitamins

Pyruvate oxidation, pyruvate => acetyl-CoA (module M00307, complete in this genome)
Step 1: Pyruvate + Thiamin diphosphate => 2-(alpha-Hydroxyethyl)thiamine diphosphate. Pyruvate + Thiamin diphosphate <=> 2-(alpha-Hydroxyethyl)thiamine diphosphate + CO2 (R00014, EC 1.2.4.1). Catalysed by pyruvate dehydrogenase E1 component: aceE (CH53_995).
Step 2: 2-(alpha-Hydroxyethyl)thiamine diphosphate + Enzyme N6-(lipoyl)lysine <=> [Dihydrolipoyllysine-residue acetyltransferase] S-acetyldihydrolipoyllysine + Thiamin diphosphate (R03270, EC 1.2.4.1). Catalysed by pyruvate dehydrogenase E1 component: aceE.
Step 3: [Dihydrolipoyllysine-residue acetyltransferase] S-acetyldihydrolipoyllysine => Acetyl-CoA + Enzyme N6-(dihydrolipoyl)lysine. Acetyl-CoA + Enzyme N6-(dihydrolipoyl)lysine <=> CoA + [Dihydrolipoyllysine-residue acetyltransferase] S-acetyldihydrolipoyllysine (R02569, EC 2.3.1.12). Catalysed by pyruvate dehydrogenase E2 component (dihydrolipoyllysine-residue acetyltransferase): aceF (CH53_994).
- Alternative to steps 1-3: Pyruvate => Acetyl-CoA. Pyruvate + CoA + NAD+ <=> Acetyl-CoA + CO2 + NADH + H+ (R00209, EC 1.2.1.104). Catalysed by pyruvate dehydrogenase E1 component: aceE; dihydrolipoyl dehydrogenase: CH53_1926, lpdA (CH53_993); pyruvate dehydrogenase E2 component (dihydrolipoyllysine-residue acetyltransferase): aceF. Alternatively: 2 Reduced ferredoxin + Acetyl-CoA + CO2 + 2 H+ <=> 2 Oxidized ferredoxin + Pyruvate + CoA (R01196, EC 1.2.7.1). Catalysed by pyruvate-ferredoxin/flavodoxin oxidoreductase: nifJ (CH53_4046). Alternatively: Pyruvate + CoA + Oxidized flavodoxin <=> Acetyl-CoA + CO2 + Reduced flavodoxin (R10866, EC 1.2.8.1). Catalysed by pyruvate-ferredoxin/flavodoxin oxidoreductase: nifJ.
Step 4: Enzyme N6-(dihydrolipoyl)lysine <=> Enzyme N6-(lipoyl)lysine. Enzyme N6-(dihydrolipoyl)lysine + NAD+ <=> Enzyme N6-(lipoyl)lysine + NADH + H+ (R07618, EC 1.8.1.4). Catalysed by dihydrolipoyl dehydrogenase: CH53_1926, lpdA.

Lipoic acid biosynthesis, plants and bacteria, octanoyl-ACP => dihydrolipoyl-E2/H (module M00881, complete in this genome)
Step 1: Octanoyl-[acp] => [Lipoyl-carrier protein E2]-N6-octanoyl-L-lysine. Octanoyl-[acp] + Lipoyl-carrier protein E2 <=> [Lipoyl-carrier protein E2]-N6-octanoyl-L-lysine + Acyl-carrier protein (R12427, EC 2.3.1.181). Catalysed by lipoyl(octanoyl) transferase: lipB (CH53_3059).
Step 2: [Lipoyl-carrier protein E2]-N6-octanoyl-L-lysine => Enzyme N6-(dihydrolipoyl)lysine. [Lipoyl-carrier protein E2]-N6-octanoyl-L-lysine + [Fe-S] cluster scaffold protein carrying a [4Fe-4S]2+ cluster + 2 S-Adenosyl-L-methionine + 2 Reduced [2Fe-2S] ferredoxin + 8 H+ <=> Enzyme N6-(dihydrolipoyl)lysine + [Fe-S] cluster scaffold protein + 2 Hydrogen sulfide + 4 Fe2+ + 2 L-Methionine + 2 5'-Deoxyadenosine + 2 Oxidized [2Fe-2S] ferredoxin (R12423, EC 2.8.1.8). Catalysed by lipoyl synthase: lipA (CH53_3058).
Step 3: From the substrate of step 1: Octanoyl-[acp] => [Glycine cleavage system H]-N6-octanoyl-L-lysine. Octanoyl-[acp] + Glycine cleavage system H <=> [Glycine cleavage system H]-N6-octanoyl-L-lysine + Acyl-carrier protein (R12428, EC 2.3.1.181). Catalysed by lipoyl(octanoyl) transferase: lipB.
Step 4: [Glycine cleavage system H]-N6-octanoyl-L-lysine => Dihydrolipoylprotein. [Glycine cleavage system H]-N6-octanoyl-L-lysine + [Fe-S] cluster scaffold protein carrying a [4Fe-4S]2+ cluster + 2 S-Adenosyl-L-methionine + 2 Reduced [2Fe-2S] ferredoxin + 8 H+ <=> Dihydrolipoylprotein + [Fe-S] cluster scaffold protein + 2 Hydrogen sulfide + 4 Fe2+ + 2 L-Methionine + 2 5'-Deoxyadenosine + 2 Oxidized [2Fe-2S] ferredoxin (R12424, EC 2.8.1.8). Catalysed by lipoyl synthase: lipA.

Glycine cleavage system (module M00621, complete in this genome)
Step 1: Glycine + Lipoylprotein <=> [Protein]-S8-aminomethyldihydrolipoyllysine + CO2 (R03425, EC 1.4.4.2). Catalysed by glycine cleavage system P protein (glycine dehydrogenase): gcvP (CH53_2622).
Step 2: [Protein]-S8-aminomethyldihydrolipoyllysine + Tetrahydrofolate <=> Dihydrolipoylprotein + 5,10-Methylenetetrahydrofolate + Ammonia (R04125, EC 2.1.2.10). Catalysed by glycine cleavage system T protein (aminomethyltransferase): gcvT (CH53_2620).
Step 3: Dihydrolipoylprotein <=> Lipoylprotein. Dihydrolipoylprotein + NAD+ <=> Lipoylprotein + NADH + H+ (R03815, EC 1.8.1.4). Catalysed by dihydrolipoyl dehydrogenase: CH53_1926, lpdA.
Step 4: From the substrate of step 2: Glycine + Tetrahydrofolate => Ammonia + 5,10-Methylenetetrahydrofolate. Glycine + Tetrahydrofolate + NAD+ <=> 5,10-Methylenetetrahydrofolate + Ammonia + CO2 + NADH + H+ (R01221, EC 1.4.1.27). Catalysed by glycine cleavage system P protein (glycine dehydrogenase): gcvP; dihydrolipoyl dehydrogenase: CH53_1926, lpdA; glycine cleavage system T protein (aminomethyltransferase): gcvT; glycine cleavage system H protein: gcvH (CH53_2621).

Further reactions
- 2-Oxoglutarate + Thiamin diphosphate => 3-Carboxy-1-hydroxypropyl-ThPP. 2-Oxoglutarate + Thiamin diphosphate <=> 3-Carboxy-1-hydroxypropyl-ThPP + CO2 (R00621, EC 1.2.4.2). Catalysed by 2-oxoglutarate dehydrogenase E1 component: sucA (CH53_3142).
- 3-Carboxy-1-hydroxypropyl-ThPP + Enzyme N6-(lipoyl)lysine <=> [Dihydrolipoyllysine-residue succinyltransferase] S-succinyldihydrolipoyllysine + Thiamin diphosphate (R03316, EC 1.2.4.2). Catalysed by 2-oxoglutarate dehydrogenase E1 component: sucA.
- [Dihydrolipoyllysine-residue succinyltransferase] S-glutaryldihydrolipoyllysine => Enzyme N6-(dihydrolipoyl)lysine + Glutaryl-CoA. Glutaryl-CoA + Enzyme N6-(dihydrolipoyl)lysine <=> CoA + [Dihydrolipoyllysine-residue succinyltransferase] S-glutaryldihydrolipoyllysine (R02571, EC 2.3.1.61). Catalysed by 2-oxoglutarate dehydrogenase E2 component (dihydrolipoamide succinyltransferase): sucB (CH53_3143).
- [Dihydrolipoyllysine-residue succinyltransferase] S-succinyldihydrolipoyllysine => Succinyl-CoA + Enzyme N6-(dihydrolipoyl)lysine. Succinyl-CoA + Enzyme N6-(dihydrolipoyl)lysine <=> CoA + [Dihydrolipoyllysine-residue succinyltransferase] S-succinyldihydrolipoyllysine (R02570, EC 2.3.1.61). Catalysed by 2-oxoglutarate dehydrogenase E2 component (dihydrolipoamide succinyltransferase): sucB.
- (R)-Lipoate => Lipoyl-AMP. ATP + (R)-Lipoate <=> Diphosphate + Lipoyl-AMP (R07770, EC 6.3.1.20). Catalysed by lipoate---protein ligase: lplA (CH53_4127).
- Octanoic acid => [Lipoyl-carrier protein E2]-N6-octanoyl-L-lysine. ATP + Octanoic acid + Lipoyl-carrier protein E2 <=> [Lipoyl-carrier protein E2]-N6-octanoyl-L-lysine + AMP + Diphosphate (R12429, EC 6.3.1.20). Catalysed by lipoate---protein ligase: lplA.
- (R)-Lipoate => Lipoylprotein. ATP + (R)-Lipoate + Glycine cleavage system H <=> Lipoylprotein + AMP + Diphosphate (R12433, EC 6.3.1.20). Catalysed by lipoate---protein ligase: lplA.
- Dihydrolipoate => Dihydrolipoyl-AMP. ATP + Dihydrolipoate <=> Dihydrolipoyl-AMP + Diphosphate (R12434). Catalysed by lipoate---protein ligase: lplA.
- (R)-Lipoate => Enzyme N6-(lipoyl)lysine. ATP + (R)-Lipoate + Lipoyl-carrier protein E2 <=> Enzyme N6-(lipoyl)lysine + AMP + Diphosphate (R12449, EC 6.3.1.20). Catalysed by lipoate---protein ligase: lplA.

Modules complete in this genome
- Glycine cleavage system (M00621)
- Pyruvate oxidation, pyruvate => acetyl-CoA (M00307)
- Lipoic acid biosynthesis, plants and bacteria, octanoyl-ACP => dihydrolipoyl-E2/H (M00881)
